# External stimuli response > damage > Pep-elicitor peptide receptor kinase (PEPR)

Organism: Dioscorea dumetorum
Source: MapMan bin assignment (PLAZA 5.0)

Genes assigned to this bin (1):
- DDU500G0070

Identifier: 26.8.2
Parent bin: External stimuli response > damage
